Organism: Thiospirillum jenense. Proteins placed by automatic annotation (unreviewed entries).

Sub-pathway: (R)-pantoate from 3-methyl-2-oxobutanoate
Step 1 of 2: 3-methyl-2-oxobutanoate hydroxymethyltransferase (EC 2.1.2.11). Genes: panB (HUK38_06335, A0A839HCH8)
  (6R)-5,10-methylene-5,6,7,8-tetrahydrofolate + 3-methyl-2-oxobutanoate + H2O = 2-dehydropantoate + (6S)-5,6,7,8-tetrahydrofolate [RHEA:11824]

Sub-pathway: (R)-pantothenate from (R)-pantoate and beta-alanine
Step 1 of 1: pantoate--beta-alanine ligase (AMP-forming) (EC 6.3.2.1). Genes: panC (HUK38_03920, A0A839HDQ2)
  (R)-pantoate + beta-alanine + ATP = (R)-pantothenate + AMP + diphosphate + H(+) [RHEA:10912]

Pathway: (R)-pantothenate biosynthesis (cofactor biosynthesis) in Thiospirillum jenense.
